Nitrate reduction (assimilation) in Cryobacterium lactosi

Class: Nitrogen metabolism. Proteins placed by automatic annotation (unreviewed entries).

Member: assimilatory sulfite reductase (ferredoxin) (EC 1.8.7.1). Genes: nirB (E3T61_17615, A0A4R9BL19), nirB (E3T61_06290, A0A4R9BXK3)
  hydrogen sulfide + 6 oxidized [2Fe-2S]-[ferredoxin] + 3 H2O = sulfite + 6 reduced [2Fe-2S]-[ferredoxin] + 7 H(+) [RHEA:23132]
